Organism: Xanthomonas albilineans GPE PC73. Proteins placed by automatic annotation (unreviewed entries).

Sub-pathway: malonyl-CoA from acetyl-CoA
Step 1 of 1: biotin carboxylase (EC 6.3.4.14). Genes: accC (XALc_0312, D2UAQ1)
  N(6)-biotinyl-L-lysyl-[protein] + hydrogencarbonate + ATP = N(6)-carboxybiotinyl-L-lysyl-[protein] + ADP + phosphate + H(+) [RHEA:13501]
Step 1 of 1: acetyl-CoA carboxytransferase (EC 2.1.3.15). Genes: accD (XALc_0988, D2UCP8), accA (XALc_2041, D2UEG3)
  N(6)-carboxybiotinyl-L-lysyl-[protein] + acetyl-CoA = N(6)-biotinyl-L-lysyl-[protein] + malonyl-CoA [RHEA:54728]

Pathway: malonyl-CoA biosynthesis (lipid metabolism) in Xanthomonas albilineans GPE PC73.
